MapMan bin: Amino acid metabolism > glutamate group amino acid biosynthesis > glutamate-derived amino acids > ornithine > N2-acetylornithine deacetylase
Species: Physcomitrium patens
Database: MapMan bin assignment (MapMan store resource 542)
Identifier: 4.1.1.1.6
Parent bin: Amino acid metabolism > glutamate group amino acid biosynthesis > glutamate-derived amino acids > ornithine

Genes assigned to this bin (1):
- pp3c6_20970v3.1
